S-adenosyl-L-methionine biosynthesis in Adhaeribacter swui

Class: Amino-acid biosynthesis. Proteins placed by automatic annotation (unreviewed entries).

Sub-pathway: S-adenosyl-L-methionine from L-methionine
Step 1 of 1: methionine adenosyltransferase (EC 2.5.1.6). Genes: metK (HUW51_10595, A0A7G7G7L8)
  L-methionine + ATP + H2O = S-adenosyl-L-methionine + phosphate + diphosphate [RHEA:21080]
